One subsystem of EMBL GEMs Granulicella tundricola MP5ACTX9, a genome-scale metabolic model of Granulicella tundricola MP5ACTX9: 80 reactions and 6 genes.
The model file names no subsystems; reactions are grouped by the subsystem or pathway that their identifiers have in BiGG, VMH, KEGG or MetaCyc, so a group may be only a fragment of its pathway.

- D-Glycerate 2-phosphate [extracellular space] <=> D-Glycerate 2-phosphate [periplasm]. D Glycerate 2 phosphate transport via diffusion extracellular to periplasm, encoded by WP_013581531.1.
- 3 Hydroxyphenylacetic acid [extracellular space] <=> 3 Hydroxyphenylacetic acid [periplasm]. 3 hydroxyphenylacetic acid transport via diffusion extracellular to periplasm, encoded by WP_013579734.1 or WP_013581531.1.
- L-alanine-D-glutamate-meso-2,6-diaminoheptanedioate [extracellular space] <=> L-alanine-D-glutamate-meso-2,6-diaminoheptanedioate [periplasm]. LalaDgluMdap (tripeptide) transport via diffusion (extracellular to periplasm), no gene assigned.
- 3-Phospho-D-glycerate [extracellular space] <=> 3-Phospho-D-glycerate [periplasm]. 3 Phospho D glycerate transport via diffusion extracellular to periplasm, encoded by WP_013581531.1.
- L-alanine-D-glutamate-meso-2,6-diaminoheptanedioate-D-alanine [extracellular space] <=> L-alanine-D-glutamate-meso-2,6-diaminoheptanedioate-D-alanine [periplasm]. LalaDgluMdapDala (pentapeptide) transport via diffusion (extracellular to periplasm), no gene assigned.
- Acetoacetate [extracellular space] <=> Acetoacetate [periplasm]. Acetoacetate transport via diffusion (extracellular to periplasm), no gene assigned.
- Cis-Aconitate [extracellular space] <=> Cis-Aconitate [periplasm]. Cisaconitat transport via diffusion extracellular to periplasm, encoded by WP_013581531.1.
- Acetate [extracellular space] <=> Acetate [periplasm]. Acetate transport via diffusion (extracellular to periplasm), encoded by WP_013580738.1 or WP_013581361.1.
- Adenine [extracellular space] <=> Adenine [periplasm]. Adenine transport via diffusion (extracellular to periplasm), no gene assigned.
- N-Acetyl-D-glucosamine(anhydrous)N-Acetylmuramic acid [extracellular space] <=> N-Acetyl-D-glucosamine(anhydrous)N-Acetylmuramic acid [periplasm]. GlcNAc-anhMurNAc transport via diffusion (extracellular to periplasm), no gene assigned.
- L-Arabinose [extracellular space] <=> L-Arabinose [periplasm]. L-arabinose transport via diffusion (extracellular to periplasm), no gene assigned.
- L-Aspartate [extracellular space] <=> L-Aspartate [periplasm]. L-aspartate transport via diffusion (extracellular to periplasm), no gene assigned.
- Butyrate (n-C4:0) [extracellular space] <=> Butyrate (n-C4:0) [periplasm]. Butyrate transport via diffusion (extracellular to periplasm), encoded by WP_013580738.1 or WP_013581361.1.
- Calcium [extracellular space] <=> Calcium [periplasm]. Calcium (Ca+2) transport via diffusion (extracellular to periplasm) (EC 3.6.3.8), encoded by WP_013580738.1 or WP_013581361.1.
- Cadmium [extracellular space] <=> Cadmium [periplasm]. Cadmium (Cd+2) transport via diffusion (extracellular to periplasm), encoded by WP_013580738.1 or WP_013581361.1.
- Cys-Gly [extracellular space] <=> Cys-Gly [periplasm]. L-Cysteinylglycine transport via diffusion (extracellular to periplasm), no gene assigned.
- Cellobiose [extracellular space] <=> Cellobiose [periplasm]. Cellobiose transport transport via diffusion extracellular to periplasm, encoded by WP_013579734.1 or WP_013581531.1.
- Cellobiose [periplasm] => Cellobiose [cytosol]. Cellobiose transport via permease, no gene assigned.
- Chloride [extracellular space] <=> Chloride [periplasm]. Chloride (Cl-1) transport via diffusion (extracellular to periplasm), encoded by WP_013580738.1 or WP_013581361.1.
- CO2 [extracellular space] <=> CO2 [periplasm]. CO2 transport via diffusion (extracellular to periplasm), encoded by WP_013580738.1 or WP_013581361.1.
- Co2+ [extracellular space] <=> Co2+ [periplasm]. Cobalt (Co+2) transport via diffusion (extracellular to periplasm), encoded by WP_013580738.1 or WP_013581361.1.
- Cu2+ [extracellular space] <=> Cu2+ [periplasm]. Copper (Cu+2) transport via diffusion (extracellular to periplasm), encoded by WP_013580738.1 or WP_013581361.1.
- Cu+ [extracellular space] <=> Cu+ [periplasm]. Copper (Cu+1) transport via diffusion (extracellular to periplasm), encoded by WP_013580738.1 or WP_013581361.1.
- D-Alanine [extracellular space] <=> D-Alanine [periplasm]. D-Alanine transport via diffusion (extracellular to periplasm), no gene assigned.
- D Arabinose [extracellular space] <=> D Arabinose [periplasm]. D-arabinose transport via diffusion (extracellular to periplasm), encoded by WP_013579734.1 or WP_013581531.1.
- Deoxyribose [extracellular space] <=> Deoxyribose [periplasm]. Deoxyribose transport via diffusion extracellular to periplasm, encoded by WP_013581531.1.
- Ethanol [extracellular space] <=> Ethanol [periplasm]. Ethanol transport via diffusion (extracellular to periplasm), encoded by WP_013580738.1 or WP_013581361.1.
- Fe2+ [extracellular space] <=> Fe2+ [periplasm]. Iron (II) transport via diffusion (extracellular to periplasm), encoded by WP_013580738.1 or WP_013581361.1.
- Fe3+ [extracellular space] <=> Fe3+ [periplasm]. Iron (III) transport via diffusion (extracellular to periplasm), encoded by WP_013580738.1 or WP_013581361.1.
- Formamide [extracellular space] <=> Formamide [periplasm]. Formamide transport via diffusion extracellular to periplasm, encoded by WP_013581531.1.
- Formate [extracellular space] <=> Formate [periplasm]. Formate transport via diffusion (extracellular to periplasm), encoded by WP_013580738.1 or WP_013581361.1.
- D-Fructose [extracellular space] <=> D-Fructose [periplasm]. D-fructose transport via diffusion (extracellular to periplasm), no gene assigned.
- L-Fucose [extracellular space] <=> L-Fucose [periplasm]. L-fucose transport via diffusion (extracellular to periplasm), no gene assigned.
- Fumarate [extracellular space] <=> Fumarate [periplasm]. Fumarate transport via diffusion (extracellular to periplasm), no gene assigned.
- Sn-Glycero-3-phosphoethanolamine [extracellular space] <=> Sn-Glycero-3-phosphoethanolamine [periplasm]. Glycero-3-phosphoethanolamine transport via diffusion (extracellular to periplasm), no gene assigned.
- D-Galacturonate [extracellular space] <=> D-Galacturonate [periplasm]. D-galacturonate transport via diffusion (extracellular to periplasm), encoded by WP_013580738.1 or WP_013581361.1.
- D-Glucose [extracellular space] <=> D-Glucose [periplasm]. Glucose transport via diffusion (extracellular to periplasm), no gene assigned.
- D-Glucuronate [extracellular space] <=> D-Glucuronate [periplasm]. D-glucuronat transport via diffusion (extracellular to periplasm), encoded by WP_013580738.1 or WP_013581361.1.
- Glycerol 3-phosphate [extracellular space] <=> Glycerol 3-phosphate [periplasm]. Glycerol-3-phosphate transport via diffusion (extracellular to periplasm), no gene assigned.
- Glycerol [extracellular space] <=> Glycerol [periplasm]. Glycerol transport via diffusion (extracellular to periplasm), encoded by WP_013580738.1 or WP_013581361.1.
- Reduced glutathione [extracellular space] <=> Reduced glutathione [periplasm]. Glutathione transport via diffusion (extracellular to periplasm), no gene assigned.
- H2O [extracellular space] <=> H2O [periplasm]. H2O transport via diffusion (extracellular to periplasm), encoded by WP_013573050.1 or WP_013579956.1 or WP_013580738.1 or WP_013581361.1 (can also be spontaneous).
- H2 [extracellular space] <=> H2 [periplasm]. Hydrogen transport via diffusion (extracellular to periplasm), encoded by WP_013580738.1 or WP_013581361.1.
- H+ [extracellular space] <=> H+ [periplasm]. Proton transport via diffusion (extracellular to periplasm), encoded by WP_013580738.1 or WP_013581361.1.
- Hexanoate (n-C6:0) [extracellular space] <=> Hexanoate (n-C6:0) [periplasm]. Hexanoate transport via diffusion (extracellular to periplasm), no gene assigned.
- Hypoxanthine [extracellular space] <=> Hypoxanthine [periplasm]. Hypoxanthine transport via diffusion (extracellular to periplasm), encoded by WP_013580738.1 or WP_013581361.1.
- Isocitrate [extracellular space] <=> Isocitrate [periplasm]. Citrate transport via diffusion extracellular to periplasm, encoded by WP_013581531.1.
- L-Isoleucine [extracellular space] <=> L-Isoleucine [periplasm]. L-isoleucine transport via diffusion (extracellular to periplasm), encoded by WP_013580738.1 or WP_013581361.1.
- Myo-Inositol [extracellular space] <=> Myo-Inositol [periplasm]. Inositol transport via diffusion (extracellular to periplasm), no gene assigned.
- Potassium [extracellular space] <=> Potassium [periplasm]. Potassium transport via diffusion (extracellular to periplasm), encoded by WP_013580738.1 or WP_013581361.1.
- L-Leucine [extracellular space] <=> L-Leucine [periplasm]. L-leucine transport via diffusion (extracellular to periplasm), encoded by WP_013580738.1 or WP_013581361.1.
- L-Lyxose [extracellular space] <=> L-Lyxose [periplasm]. L-Lyxose transport via diffusion (extracellular to periplasm), no gene assigned.
- D-Malate [extracellular space] <=> D-Malate [periplasm]. D-Malate transport via diffusion (extracellular to periplasm), no gene assigned.
- L-Malate [extracellular space] <=> L-Malate [periplasm]. Malate transport via diffusion (extracellular to periplasm), no gene assigned.
- Melibiose [extracellular space] <=> Melibiose [periplasm]. Melibiose transport via diffusion (extracellular to periplasm), no gene assigned.
- Methanol [extracellular space] <=> Methanol [periplasm]. Methanol transport via diffusion (extracellular to periplasm), encoded by WP_013580738.1 or WP_013581361.1.
- Magnesium [extracellular space] <=> Magnesium [periplasm]. Magnesium (Mg+2) transport via diffusion (extracellular to periplasm), encoded by WP_013580738.1 or WP_013581361.1.
- Mn2+ [extracellular space] <=> Mn2+ [periplasm]. Manganese (Mn+2) transport via diffusion (extracellular to periplasm), encoded by WP_013580738.1 or WP_013581361.1.
- Molybdate [extracellular space] <=> Molybdate [periplasm]. Molybdate transport via diffusion (extracellular to periplasm), encoded by WP_013580738.1 or WP_013581361.1.
- Sodium [extracellular space] <=> Sodium [periplasm]. Sodium transport via diffusion (extracellular to periplasm), encoded by WP_013580738.1 or WP_013581361.1.
- Ammonium [extracellular space] <=> Ammonium [periplasm]. Ammonia transport via diffusion (extracellular to periplasm), encoded by WP_013580738.1 or WP_013581361.1 (can also be spontaneous).
- Nickel [extracellular space] <=> Nickel [periplasm]. Nickel transport via diffusion (extracellular to periplasm), encoded by WP_013580738.1 or WP_013581361.1.
- Nitrite [extracellular space] <=> Nitrite [periplasm]. Nitrite transport via diffusion (extracellular to periplasm), encoded by WP_013580738.1 or WP_013581361.1.
- Nitrate [extracellular space] <=> Nitrate [periplasm]. Nitrate transport via diffusion (extracellular to periplasm), encoded by WP_013580738.1 or WP_013581361.1.
- Oxaloacetate [extracellular space] <=> Oxaloacetate [periplasm]. Oxaloacetate transport via diffusion extracellular to periplasm (EC 5.3.2.2), encoded by WP_013581531.1.
- Orotate [extracellular space] <=> Orotate [periplasm]. Orotate transport via diffusion (extracellular to periplasm), no gene assigned.
- L-Phenylalanine [extracellular space] <=> L-Phenylalanine [periplasm]. L-phenylalanine transport via diffusion (extracellular to periplasm), no gene assigned.
- Phosphate [extracellular space] <=> Phosphate [periplasm]. Phosphate transport via diffusion (extracellular to periplasm), encoded by WP_013580738.1 or WP_013581361.1.
- Propionate (n-C3:0) [extracellular space] <=> Propionate (n-C3:0) [periplasm]. Propionate transport via diffusion, encoded by WP_013580738.1 or WP_013581361.1.
- Pyruvate [extracellular space] <=> Pyruvate [periplasm]. Pyruvate transport via diffusion (extracellular to periplasm), encoded by WP_013580738.1 or WP_013581361.1.
- Raffinose [extracellular space] <=> Raffinose [periplasm]. Raffinose transport transport via diffusion extracellular to periplasm, encoded by WP_013579734.1 or WP_013581531.1.
- Sulfate [extracellular space] <=> Sulfate [periplasm]. Sulfate transport via diffusion (extracellular to periplasm), encoded by WP_013580738.1 or WP_013581361.1.
- D-Tagatose [extracellular space] <=> D-Tagatose [periplasm]. D Tagatose transport via diffusion extracellular to periplasm, encoded by WP_013581531.1.
- Taurine [extracellular space] <=> Taurine [periplasm]. Taurine transport via diffusion (extracellular to periplasm), encoded by WP_013580738.1 or WP_013581361.1.
- Tetrathionate [extracellular space] <=> Tetrathionate [periplasm]. Tetrathionate transport via diffusion extracellular to periplasm, encoded by WP_013581531.1.
- L-Tryptophan [extracellular space] <=> L-Tryptophan [periplasm]. L-tryptophan transport via diffusion (extracellular to periplasm), no gene assigned.
- Thiosulfate [extracellular space] <=> Thiosulfate [periplasm]. Thiosulfate transport via diffusion (extracellular to periplasm), encoded by WP_013580738.1 or WP_013581361.1.
- L-Valine [extracellular space] <=> L-Valine [periplasm]. L-valine transport via diffusion (extracellular to periplasm), encoded by WP_013580738.1 or WP_013581361.1.
- D-Xylose [extracellular space] <=> D-Xylose [periplasm]. D-xylose transport via diffusion (extracellular to periplasm), no gene assigned.
- Zinc [extracellular space] <=> Zinc [periplasm]. Zinc (Zn+2) transport via diffusion (extracellular to periplasm), encoded by WP_013580738.1 or WP_013581361.1.

Subsystem: Transport, Outer Membrane Porin